Sucrose biosynthesis in Capsicum baccatum

Class: Glycan biosynthesis. Proteins placed by automatic annotation (unreviewed entries).

Sub-pathway: sucrose from D-fructose 6-phosphate and UDP-alpha-D-glucose
Step 1 of 2: sucrose-phosphate synthase (EC 2.4.1.14). Genes: CQW23_22943 (A0A2G2W2B6), CQW23_16523 (A0A2G2WB64)
  beta-D-fructose 6-phosphate + UDP-alpha-D-glucose = sucrose 6(F)-phosphate + UDP + H(+) [RHEA:22172]
Step 2 of 2: sucrose-phosphate phosphatase (EC 3.1.3.24). Genes: CQW23_29662 (A0A2G2VCM1), CQW23_24635 (A0A2G2VVD1)
  sucrose 6(F)-phosphate + H2O = sucrose + phosphate [RHEA:19289]
